A KEGG organism pathway
Organism: Cervus canadensis (wapiti) (Eukaryotes > Animals > Mammals > Artiodactyla)
Derived from the reference map by orthology, which does not show that the pathway is active here.

[Reaction sequence 1]
Step 1: Lactosylceramide => Globotriaosylceramide. UDP-D-galactose + Lactosylceramide <=> UDP + Globotriaosylceramide (R05960, EC 2.4.1.228). Catalysed by lactosylceramide 4-alpha-galactosyltransferase: A4GALT (122423689).
Step 2: Globotriaosylceramide => Globoside. UDP-N-acetyl-D-galactosamine + Globotriaosylceramide <=> UDP + Globoside (R05962, EC 2.4.1.79). Catalysed by galactosylgalactosylglucosylceramide beta-D-acetylgalactosaminyltransferase: B3GALNT1 (122444977).

[Further reactions]
  Lactosylceramide => iGb3-Cer. UDP-D-galactose + Lactosylceramide <=> UDP + iGb3-Cer (R11320, EC 2.4.1.87). Catalysed by alpha-1,3-galactosyltransferase 2: A3GALT2 (122426222).
  iGb3-Cer => iGb4-Cer. UDP-N-acetyl-D-galactosamine + iGb3-Cer <=> UDP + iGb4-Cer (R11321, EC 2.4.1.79). Catalysed by galactosylgalactosylglucosylceramide beta-D-acetylgalactosaminyltransferase: B3GALNT1.
  iGb4-Cer => (Gal)2 (GalNAc)2 (Glc)1 (Cer)1. UDP-N-acetyl-D-galactosamine + iGb4-Cer <=> UDP + G02977 (R11322, EC 2.4.1.88). Catalysed by globoside alpha-N-acetylgalactosaminyltransferase: GBGT1 (122442307).
  Globotriaosylceramide => Lactosylceramide. H2O + Globotriaosylceramide <=> D-Galactose + Lactosylceramide (R05961, EC 3.2.1.22). Catalysed by alpha-galactosidase: 122435840.
  Globoside => Globotriaosylceramide. H2O + Globoside <=> N-Acetyl-D-galactosamine + Globotriaosylceramide (R05963, EC 3.2.1.52). Catalysed by hexosaminidase: HEXA (122443123), 122454605, 122454606.
  Globoside => Galactosylgloboside. UDP-D-galactose + Globoside <=> UDP + Galactosylgloboside (R05964, EC 2.4.1.-). Catalysed by beta-1,3-galactosyltransferase 5: B3GALT5 (122445350).
  (Gal)4 (GalNAc)1 (Glc)1 (GlcNAc)1 (Cer)1 => (Gal)4 (GalNAc)1 (Glc)1 (GlcNAc)1 (LFuc)1 (Cer)1. GDP-L-fucose + G00103 <=> GDP + G00104 (R05904, EC 2.4.1.152). Catalysed by 4-galactosyl-N-acetylglucosaminide 3-alpha-L-fucosyltransferase: FUT9 (122422898).
  Galactosylgloboside => Monosialylgalactosylgloboside. CMP-N-acetylneuraminate + Galactosylgloboside <=> CMP + Monosialylgalactosylgloboside (R05967, EC 2.4.3.2). Catalysed by beta-galactoside alpha-2,3-sialyltransferase (sialyltransferase 4A): ST3GAL1 (122450847); beta-galactoside alpha-2,3-sialyltransferase (sialyltransferase 4B): ST3GAL2 (122420376).
  Monosialylgalactosylgloboside => V3(NeuAc)2-Gb5Cer. Monosialylgalactosylgloboside + CMP-N-acetylneuraminate <=> V3(NeuAc)2-Gb5Cer + CMP (R13175, EC 2.4.3.8). Catalysed by alpha-N-acetylneuraminate alpha-2,8-sialyltransferase (sialyltransferase 8A): ST8SIA1 (122423333).
  Galactosylgloboside => Globo-H. GDP-L-fucose + Galactosylgloboside <=> GDP + Globo-H (R05968, EC 2.4.1.69). Catalysed by galactoside 2-L-fucosyltransferase 1/2: 122420846, FUT2 (122421650), FUT1 (122420957).
  Globoside => Forssman antigen. UDP-N-acetyl-D-galactosamine + Globoside <=> UDP + Forssman antigen (R05965, EC 2.4.1.88). Catalysed by globoside alpha-N-acetylgalactosaminyltransferase: GBGT1.
  Forssman antigen => Globoside. H2O + Forssman antigen <=> N-Acetyl-D-galactosamine + Globoside (R05966, EC 3.2.1.49). Catalysed by alpha-N-acetylgalactosaminidase: NAGA (122423544).
  Globoside => IV4-alpha-Gal-Gb4Cer. UDP-D-galactose + Globoside <=> UDP + IV4-alpha-Gal-Gb4Cer (R11376, EC 2.4.1.228). Catalysed by lactosylceramide 4-alpha-galactosyltransferase: A4GALT.
  IV4-alpha-Gal-Gb4Cer => NORint. UDP-N-acetyl-D-galactosamine + IV4-alpha-Gal-Gb4Cer <=> UDP + NORint (R11379, EC 2.4.1.79). Catalysed by galactosylgalactosylglucosylceramide beta-D-acetylgalactosaminyltransferase: B3GALNT1.
  NORint => NOR2 antigen. UDP-D-galactose + NORint <=> UDP + NOR2 antigen (R11377, EC 2.4.1.228). Catalysed by lactosylceramide 4-alpha-galactosyltransferase: A4GALT.

The pathway described above: Glycosphingolipid biosynthesis - globo and isoglobo series - Cervus canadensis (wapiti)
KEGG pathway ccad00603
Class: Metabolism > Glycan biosynthesis and metabolism

[Modules complete in this genome]
  Glycosphingolipid biosynthesis, globo-series, LacCer => Gb4Cer (M00068)
